# Chromatin organisation > histone chaperone activities > SPT6-type histone chaperone

Organism: Arabidopsis thaliana
Source: MapMan bin assignment (Mercator4 X4, Ensembl Plants 39)

Genes assigned to this bin (2):
- AT1G63210 (Transcription elongation factor Spt6)
- GTB1 (global transcription factor group B1)

Identifier: 12.2.7
Parent bin: Chromatin organisation > histone chaperone activities
